Organism: Jejuia pallidilutea. Proteins placed by automatic annotation (unreviewed entries).

Sub-pathway: iminoaspartate from L-aspartate (oxidase route)
Step 1 of 1: L-aspartate oxidase (EC 1.4.3.16). Genes: JCM19538_2439 (A0A090W100)
  L-aspartate + O2 = iminosuccinate + H2O2 [RHEA:25876]

Sub-pathway: quinolinate from L-kynurenine
Step 1 of 3: kynurenine 3-monooxygenase (EC 1.14.13.9). Genes: kmo (JCM19538_2656, A0A090W0B2)
  L-kynurenine + NADPH + O2 + H(+) = 3-hydroxy-L-kynurenine + NADP(+) + H2O [RHEA:20545]
Step 2 of 3: kynureninase (EC 3.7.1.3). Genes: kynU (JCM19538_2655, A0A098LVS7)
  L-kynurenine + H2O = anthranilate + L-alanine + H(+) [RHEA:16813]
  3-hydroxy-L-kynurenine + H2O = 3-hydroxyanthranilate + L-alanine + H(+) [RHEA:25143]
Step 3 of 3: 3-hydroxyanthranilate 3,4-dioxygenase (EC 1.13.11.6). Genes: nbaC (JCM19538_2658, A0A090VW24)
  3-hydroxyanthranilate + O2 = (2Z,4Z)-2-amino-3-carboxymuconate 6-semialdehyde [RHEA:17953]

Sub-pathway: quinolinate from iminoaspartate
Step 1 of 1: quinolinate synthase (EC 2.5.1.72). Genes: nadA (JCM19538_2438, A0A098LM62)
  iminosuccinate + dihydroxyacetone phosphate = quinolinate + phosphate + 2 H2O + H(+) [RHEA:25888]

Sub-pathway: nicotinate D-ribonucleotide from quinolinate
Step 1 of 1: nicotinate-nucleotide diphosphorylase (carboxylating) (EC 2.4.2.19). Genes: JCM19538_581 (A0A090W8Z6)
  nicotinate beta-D-ribonucleotide + CO2 + diphosphate = quinolinate + 5-phospho-alpha-D-ribose 1-diphosphate + 2 H(+) [RHEA:12733]

Sub-pathway: deamido-NAD(+) from nicotinate D-ribonucleotide
Step 1 of 1: nicotinate-nucleotide adenylyltransferase (EC 2.7.7.18). Genes: nadD (JCM19538_2189, A0A090WQM7)
  nicotinate beta-D-ribonucleotide + ATP + H(+) = deamido-NAD(+) + diphosphate [RHEA:22860]

Sub-pathway: NAD(+) from deamido-NAD(+) (ammonia route)
Step 1 of 1: NAD(+) synthase (EC 6.3.1.5). Genes: JCM19538_194 (A0A090VUB6)
  deamido-NAD(+) + NH4(+) + ATP = AMP + diphosphate + NAD(+) + H(+) [RHEA:21188]

Pathway: NAD(+) biosynthesis (cofactor biosynthesis) in Jejuia pallidilutea.
